A KEGG organism pathway
Organism: Serratia inhibens (Prokaryotes > Bacteria > Enterobacteria > Serratia)
Derived from the reference map by orthology, which does not show that the pathway is active here.

Interactions and regulation (reference wiring, genes placed by orthology)
cheA activates cheY and cheB by phosphorylation.
cheB activates and inhibits tar/tsr/tap by demethylation.
tar/tsr/tap activates the complex of cheW + cheA.
cheY acts indirectly on the complex of fliN + fliM + fliG.
The complex of fliN + fliM + fliG acts indirectly on the complex of motA + motB.
cheR activates and inhibits tar/tsr/tap by methylation.
Q5A_015485 [cheZ] inhibits cheY by dephosphorylation.
fliN inhibits cheY by dephosphorylation.
Maltose activates malE.
D-Ribose activates rbsB_1 group (rbsB_1, mglB_3, ytfQ_1, rbsB_4, Q5A_020870 [rbsB]).
D-Galactose activates mglB_1.
Dipeptide activates dppA_1/dppA_2/dppA_4.
dppA_1/dppA_2/dppA_4 activates tap.
tap activates the complex of cheW + cheA.
Serine activates tar/tsr.
tar/tsr activates the complex of cheW + cheA.

Genes
cheR (Q5A_015500): chemotaxis protein methyltransferase CheR [K00575; EC 2.1.1.80]
fliG (Q5A_015315): flagellar motor switch protein FliG [K02410]
fliM (Q5A_015350): flagellar motor switch protein FliM [K02416]
fliN (Q5A_015355): Flagellar motor switch protein FliN [K02417]
motA (Q5A_015535): chemotaxis protein MotA [K02556]
motB (Q5A_015530): chemotaxis protein MotB [K02557]
cheA (Q5A_015525): two-component system, chemotaxis family, sensor kinase CheA [K03407; EC 2.7.13.3]
cheW (Q5A_015520): purine-binding chemotaxis protein CheW [K03408]
cheB (Q5A_015495): two-component system, chemotaxis family, protein-glutamate methylesterase/glutaminase [K03412; EC 3.1.1.61, 3.5.1.44]
cheY (Q5A_015490): two-component system, chemotaxis family, chemotaxis protein CheY [K03413]
Q5A_015485: chemotaxis protein CheZ [K03414]
tar (Q5A_001870): methyl-accepting chemotaxis protein I, serine sensor receptor [K05874]
tsr (Q5A_015510): methyl-accepting chemotaxis protein I, serine sensor receptor [K05874]
tap (Q5A_015505): methyl-accepting chemotaxis protein IV, peptide sensor receptor [K05877]
malE (Q5A_023310): Maltose-binding periplasmic protein [K10108]
rbsB_1 (Q5A_004695): D-ribose-binding periplasmic protein [K10439]
mglB_3 (Q5A_012450): D-galactose-binding periplasmic protein [K10439]
ytfQ_1 (Q5A_013150): ABC transporter periplasmic-binding protein YtfQ [K10439]
Q5A_020870: ribose transport system substrate-binding protein [K10439]
rbsB_4 (Q5A_025395): D-ribose-binding periplasmic protein [K10439]
mglB_1 (Q5A_007755): D-galactose-binding periplasmic protein [K10540]
dppA_1 (Q5A_000565): Periplasmic dipeptide transport protein [K12368]
dppA_2 (Q5A_004405): Periplasmic dipeptide transport protein [K12368]
dppA_4 (Q5A_018160): Periplasmic dipeptide transport protein [K12368]

Name of this pathway: Bacterial chemotaxis - Serratia inhibens
KEGG pathway sply02030
Class: Cellular Processes > Cell motility
